Pantothenate and coenzyme A biosynthesis III

Organism: Arabidopsis lyrata
Source: Plant Reactome R-ALY-1119394

Inferred computationally, by protein orthology, from the curated rice pathway; names of forms and residue numbers follow that pathway's proteins.

Parent pathway: Cofactor biosyntheses

Steps in order:

1. pantoyl lactone+beta-alanine->pantothenate
Inputs: pantoyl lactone + b-Ala
Outputs: PanK
Compartment: cytosol
Catalyst: LOC9301757, pantoate-beta-alanine ligase activity (EC 6.3.2.1)
Where:
  pantoyl lactone = (R)-pantolactone
  b-Ala = beta-alanine zwitterion
  PanK = (R)-pantothenate
Followed by: step 2

2. Pantothenate kinase
Inputs: PanK + ATP
Outputs: ADP + PPanK
Compartment: cytosol
Catalyst: Pantothenate kinase.
Where:
  PPanK = (R)-4'-phosphonatopantothenate(3-)
  Pantothenate kinase. = any of Homologues of pantothenate kinase 4 (LOC_OS06G21980.1), LOC9305362, Homologues of pantothenate kinase (LOC_OS09G32820.1)
  Homologues of pantothenate kinase 4 (LOC_OS06G21980.1) = any of LOC9305164, LOC9322176, LOC9320119
  Homologues of pantothenate kinase (LOC_OS09G32820.1) = any of LOC9306740, LOC9313093
Follows, from another pathway: Pantoate--beta-alanine ligase (in Pantothenate biosynthesis I)

Genes (7): LOC9301757, LOC9305164, LOC9305362, LOC9306740, LOC9313093, LOC9320119, LOC9322176